Methane metabolism in unclassified Clostridium (metagenomic species pangenome msp_1677)
Subsystem of Gut microbiome atlas model msp_1677, a genome-scale metabolic model of unclassified Clostridium (metagenomic species pangenome msp_1677). It holds 5 reactions.
The model file names no subsystems; reactions are grouped by the subsystem or pathway that their identifiers have in BiGG, VMH, KEGG or MetaCyc, so a group may be only a fragment of its pathway.

1. carbon-monoxide,water:ferredoxin oxidoreductase, EC 1.2.7.4
   H2O + CO + Oxidizedferredoxin ⇌ CO2 + 3 H+ + Reducedferredoxin  (cytosol)

2. rxn07849, EC 1.2.99.5
   H2O + Formylmethanofuran ⇌ Formate + Methanofuran  (cytosol)

3. ATP:D-fructose-6-phosphate 1-phosphotransferase, EC 2.7.1.11
   ATP + D-fructose-6-phosphate → ADP + D-fructose-1,6-bisphosphate  (cytosol)

4. D-Fructose-1,6-bisphosphate 1-phosphohydrolase, EC 3.1.3.11
   H2O + D-fructose-1,6-bisphosphate → Phosphate + H+ + D-fructose-6-phosphate  (cytosol)

5. D-Fructose-1,6-bisphosphate D-glyceraldehyde-3-phosphate-lyase, EC 4.1.2.13
   D-fructose-1,6-bisphosphate ⇌ Glycerone-phosphate + Glyceraldehyde3-phosphate  (cytosol)